Pathway: Arginine and proline metabolism - Lentilactobacillus laojiaonis
KEGG pathway llao00330
Organism: Lentilactobacillus laojiaonis (Prokaryotes > Bacteria > Bacilli > Lentilactobacillus)
Derived from the reference map by orthology, which does not show that the pathway is active here.
Only part of this genome's gene assignments is listed here.
Class: Metabolism > Amino acid metabolism

Reactions:
  (S)-1-Pyrroline-5-carboxylate <=> L-Proline. L-Proline + NADP+ <=> (S)-1-Pyrroline-5-carboxylate + NADPH + H+ (R01251, EC 1.5.1.2). Catalysed by pyrroline-5-carboxylate reductase: proC (LHL71_05000).
  (S)-1-Pyrroline-5-carboxylate <=> L-Proline. L-Proline + NAD+ <=> (S)-1-Pyrroline-5-carboxylate + NADH + H+ (R01248, EC 1.5.1.2). Catalysed by pyrroline-5-carboxylate reductase: proC.
  L-1-Pyrroline-3-hydroxy-5-carboxylate => Hydroxyproline. Hydroxyproline + NAD+ <=> L-1-Pyrroline-3-hydroxy-5-carboxylate + NADH + H+ (R03291, EC 1.5.1.2). Catalysed by pyrroline-5-carboxylate reductase: proC.
  L-1-Pyrroline-3-hydroxy-5-carboxylate => Hydroxyproline. Hydroxyproline + NADP+ <=> L-1-Pyrroline-3-hydroxy-5-carboxylate + NADPH + H+ (R03293, EC 1.5.1.2). Catalysed by pyrroline-5-carboxylate reductase: proC.
  Peptide => L-Proline. Peptide + H2O <=> L-Proline + Peptide (R00135, EC 3.4.11.5). Catalysed by proline iminopeptidase: LHL71_00840.
